# Purine metabolism - Pyricularia grisea
KEGG pathway pgri00230
Organism: Pyricularia grisea (Eukaryotes > Fungi > Ascomycetes > Sordariomycetes)
Projected from a reference pathway through KEGG orthologs, so not all of it need apply to this organism.
Class: Metabolism > Nucleotide metabolism

Adenine ribonucleotide biosynthesis, IMP => ADP,ATP (module M00049, complete in this genome)
1) IMP => N6-(1,2-Dicarboxyethyl)-AMP. GTP + IMP + L-Aspartate <=> GDP + Orthophosphate + N6-(1,2-Dicarboxyethyl)-AMP (R01135, EC 6.3.4.4). Catalysed by adenylosuccinate synthase: PgNI_00105.
2) N6-(1,2-Dicarboxyethyl)-AMP => AMP. N6-(1,2-Dicarboxyethyl)-AMP <=> Fumarate + AMP (R01083, EC 4.3.2.2). Catalysed by adenylosuccinate lyase: PgNI_00353.
3) AMP <=> ADP. ATP + AMP <=> 2 ADP (R00127, EC 2.7.4.3). Catalysed by adenylate kinase: PgNI_08185; adenylate kinase: PgNI_06003. Alternatively: Nucleoside triphosphate + AMP <=> NDP + ADP (R00333, EC 2.7.4.10). Catalysed by nucleoside-triphosphate--adenylate kinase: PgNI_00310.
4) ADP <=> ATP. ATP + NDP <=> ADP + Nucleoside triphosphate (R00331, EC 2.7.4.6). Catalysed by nucleoside-diphosphate kinase: PgNI_02800.

Guanine ribonucleotide biosynthesis, IMP => GDP,GTP (module M00050, complete in this genome)
1) IMP => Xanthosine 5'-phosphate. IMP + NAD+ + H2O <=> Xanthosine 5'-phosphate + NADH + H+ (R01130, EC 1.1.1.205). Catalysed by IMP dehydrogenase: PgNI_00293.
2) Xanthosine 5'-phosphate => GMP. ATP + Xanthosine 5'-phosphate + Ammonia <=> AMP + Diphosphate + GMP (R01230, EC 6.3.5.2). Catalysed by GMP synthase (glutamine-hydrolysing): PgNI_08352. Alternatively: ATP + Xanthosine 5'-phosphate + L-Glutamine + H2O <=> AMP + Diphosphate + GMP + L-Glutamate (R01231, EC 6.3.5.2). Catalysed by GMP synthase (glutamine-hydrolysing): PgNI_08352.
3) GMP <=> GDP. ATP + GMP <=> ADP + GDP (R00332, EC 2.7.4.8). Catalysed by guanylate kinase: PgNI_05833.
4) GDP <=> GTP. ATP + GDP <=> ADP + GTP (R00330, EC 2.7.4.6). Catalysed by nucleoside-diphosphate kinase: PgNI_02800.

Deoxyribonucleotide biosynthesis, ADP/GDP/CDP/UDP => dATP/dGTP/dCTP/dUTP (module M00053, complete in this genome)
1) ADP => dADP. dADP + Thioredoxin disulfide + H2O <=> Thioredoxin + ADP (R02017, EC 1.17.4.1). Catalysed by ribonucleoside-diphosphate reductase subunit M1: PgNI_06089; ribonucleoside-diphosphate reductase subunit M2: PgNI_09819.
2) dADP <=> dATP. ATP + dADP <=> ADP + dATP (R01137, EC 2.7.4.6). Catalysed by nucleoside-diphosphate kinase: PgNI_02800.
3) New starting compound: GDP => dGDP. dGDP + Thioredoxin disulfide + H2O <=> GDP + Thioredoxin (R02019, EC 1.17.4.1). Catalysed by ribonucleoside-diphosphate reductase subunit M1: PgNI_06089; ribonucleoside-diphosphate reductase subunit M2: PgNI_09819.
4) dGDP <=> dGTP. ATP + dGDP <=> ADP + dGTP (R01857, EC 2.7.4.6). Catalysed by nucleoside-diphosphate kinase: PgNI_02800.
5) New starting compound: CDP => dCDP. dCDP + Thioredoxin disulfide + H2O <=> Thioredoxin + CDP (R02024, EC 1.17.4.1). Catalysed by ribonucleoside-diphosphate reductase subunit M1: PgNI_06089; ribonucleoside-diphosphate reductase subunit M2: PgNI_09819.
6) dCDP => dCTP. ATP + dCDP <=> ADP + dCTP (R02326, EC 2.7.4.6). Catalysed by nucleoside-diphosphate kinase: PgNI_02800.
7) New starting compound: UDP => dUDP. dUDP + Thioredoxin disulfide + H2O <=> Thioredoxin + UDP (R02018, EC 1.17.4.1). Catalysed by ribonucleoside-diphosphate reductase subunit M1: PgNI_06089; ribonucleoside-diphosphate reductase subunit M2: PgNI_09819.
8) dUDP => dUTP. ATP + dUDP <=> ADP + dUTP (R02331, EC 2.7.4.6). Catalysed by nucleoside-diphosphate kinase: PgNI_02800.

De novo purine biosynthesis, PRPP + glutamine => IMP (module M00048, partly present)
1) 5-Phospho-alpha-D-ribose 1-diphosphate + L-Glutamine => 5-Phosphoribosylamine. Reaction R01072. No gene is listed for this step.
2) 5-Phosphoribosylamine => 5'-Phosphoribosylglycinamide. ATP + 5-Phosphoribosylamine + Glycine <=> ADP + Orthophosphate + 5'-Phosphoribosylglycinamide (R04144, EC 6.3.4.13). Catalysed by phosphoribosylamine--glycine ligase / phosphoribosylformylglycinamidine cyclo-ligase: PgNI_04640.
3) 5'-Phosphoribosylglycinamide => 5'-Phosphoribosyl-N-formylglycinamide. 10-Formyltetrahydrofolate + 5'-Phosphoribosylglycinamide <=> Tetrahydrofolate + 5'-Phosphoribosyl-N-formylglycinamide (R04325, EC 2.1.2.2). Catalysed by phosphoribosylglycinamide formyltransferase: PgNI_03040.
4) 5'-Phosphoribosyl-N-formylglycinamide => 2-(Formamido)-N1-(5'-phosphoribosyl)acetamidine. ATP + 5'-Phosphoribosyl-N-formylglycinamide + L-Glutamine + H2O <=> ADP + Orthophosphate + 2-(Formamido)-N1-(5'-phosphoribosyl)acetamidine + L-Glutamate (R04463, EC 6.3.5.3). Catalysed by phosphoribosylformylglycinamidine synthase: PgNI_08709.
5) 2-(Formamido)-N1-(5'-phosphoribosyl)acetamidine => Aminoimidazole ribotide. ATP + 2-(Formamido)-N1-(5'-phosphoribosyl)acetamidine <=> ADP + Orthophosphate + Aminoimidazole ribotide (R04208, EC 6.3.3.1). Catalysed by phosphoribosylamine--glycine ligase / phosphoribosylformylglycinamidine cyclo-ligase: PgNI_04640.
6) Aminoimidazole ribotide => 5-Carboxyamino-1-(5-phospho-D-ribosyl)imidazole. Reaction R07404. No gene is listed for this step.
7) 5-Carboxyamino-1-(5-phospho-D-ribosyl)imidazole <=> 1-(5-Phospho-D-ribosyl)-5-amino-4-imidazolecarboxylate. Reaction R07405. No gene is listed for this step.
8) 1-(5-Phospho-D-ribosyl)-5-amino-4-imidazolecarboxylate <=> 1-(5'-Phosphoribosyl)-5-amino-4-(N-succinocarboxamide)-imidazole. Reaction R04591. No gene is listed for this step.
9) 1-(5'-Phosphoribosyl)-5-amino-4-(N-succinocarboxamide)-imidazole <=> 1-(5'-Phosphoribosyl)-5-amino-4-imidazolecarboxamide. 1-(5'-Phosphoribosyl)-5-amino-4-(N-succinocarboxamide)-imidazole <=> Fumarate + 1-(5'-Phosphoribosyl)-5-amino-4-imidazolecarboxamide (R04559, EC 4.3.2.2). Catalysed by adenylosuccinate lyase: PgNI_00353.
10) 1-(5'-Phosphoribosyl)-5-amino-4-imidazolecarboxamide => 1-(5'-Phosphoribosyl)-5-formamido-4-imidazolecarboxamide. 10-Formyltetrahydrofolate + 1-(5'-Phosphoribosyl)-5-amino-4-imidazolecarboxamide <=> Tetrahydrofolate + 1-(5'-Phosphoribosyl)-5-formamido-4-imidazolecarboxamide (R04560, EC 2.1.2.3). Catalysed by phosphoribosylaminoimidazolecarboxamide formyltransferase / IMP cyclohydrolase: PgNI_04903.
11) 1-(5'-Phosphoribosyl)-5-formamido-4-imidazolecarboxamide <=> IMP. IMP + H2O <=> 1-(5'-Phosphoribosyl)-5-formamido-4-imidazolecarboxamide (R01127, EC 3.5.4.10). Catalysed by phosphoribosylaminoimidazolecarboxamide formyltransferase / IMP cyclohydrolase: PgNI_04903.

Adenine ribonucleotide degradation, AMP => Urate (module M00958, partly present)
1) AMP => IMP. AMP + H2O <=> IMP + Ammonia (R00181, EC 3.5.4.6). Catalysed by AMP deaminase: PgNI_07486.
2) IMP => Inosine. IMP + H2O <=> Inosine + Orthophosphate (R01126, EC 3.1.3.99, 3.1.3.-). Catalysed by IMP and pyridine-specific 5'-nucleotidase: PgNI_10415.
3) From the substrate of step 1: AMP => Adenosine. Reaction R00183. No gene is listed for this step.
4) Adenosine => Inosine. Adenosine + H2O <=> Inosine + Ammonia (R01560, EC 3.5.4.4). Catalysed by adenosine deaminase CECR1: PgNI_08528, PgNI_08736.
5) Inosine <=> Hypoxanthine. Reaction R01863. No gene is listed for this step.
6) Hypoxanthine => Xanthine. Hypoxanthine + NAD+ + H2O <=> Xanthine + NADH + H+ (R01768, EC 1.17.1.4). Catalysed by xanthine dehydrogenase/oxidase: PgNI_00811. Alternatively: Hypoxanthine + Oxygen + H2O <=> Xanthine + Hydrogen peroxide (R01769, EC 1.17.3.2). Catalysed by xanthine dehydrogenase/oxidase: PgNI_00811.
7) Xanthine => Urate. Xanthine + NAD+ + H2O <=> Urate + NADH + H+ (R02103, EC 1.17.1.4). Catalysed by xanthine dehydrogenase/oxidase: PgNI_00811. Alternatively: Xanthine + H2O + Oxygen <=> Urate + Hydrogen peroxide (R02107, EC 1.17.3.2). Catalysed by xanthine dehydrogenase/oxidase: PgNI_00811.

Purine degradation, xanthine => urea (module M00546, partly present)
1) Xanthine => Urate. Reaction R02103 (PgNI_00811), as in step 7 of module M00958. Alternatively: Reaction R02107 (PgNI_00811), as in step 7 of module M00958.
2) Urate => 5-Hydroxyisourate. Urate + Oxygen + H2O <=> 5-Hydroxyisourate + Hydrogen peroxide (R02106, EC 1.7.3.3). Catalysed by urate oxidase: PgNI_09434.
3) 5-Hydroxyisourate => 5-Hydroxy-2-oxo-4-ureido-2,5-dihydro-1H-imidazole-5-carboxylate. 5-Hydroxyisourate + H2O <=> 5-Hydroxy-2-oxo-4-ureido-2,5-dihydro-1H-imidazole-5-carboxylate (R06601, EC 3.5.2.17). Catalysed by 5-hydroxyisourate hydrolase: PgNI_01581.
4) 5-Hydroxy-2-oxo-4-ureido-2,5-dihydro-1H-imidazole-5-carboxylate => (S)-Allantoin. Reaction R06604. No gene is listed for this step.
5) (S)-Allantoin <=> Allantoate. (S)-Allantoin + H2O <=> Allantoate (R02425, EC 3.5.2.5). Catalysed by allantoinase: PgNI_11333.
6) Allantoate <=> Urea. Allantoate + H2O <=> (S)-Ureidoglycolate + Urea (R02422, EC 3.5.3.4). Catalysed by allantoicase: PgNI_05765.

Further reactions
* Guanine => Xanthine. Guanine + H2O <=> Xanthine + Ammonia (R01676, EC 3.5.4.3). Catalysed by guanine deaminase: PgNI_06783.
* D-Ribose 5-phosphate => 5-Phospho-alpha-D-ribose 1-diphosphate. ATP + D-Ribose 5-phosphate <=> AMP + 5-Phospho-alpha-D-ribose 1-diphosphate (R01049, EC 2.7.6.1). Catalysed by ribose-phosphate pyrophosphokinase: PgNI_05739, PgNI_03657.
* 1-(5'-Phosphoribosyl)-5-amino-4-imidazolecarboxamide <=> 5-Amino-4-imidazolecarboxyamide. 1-(5'-Phosphoribosyl)-5-amino-4-imidazolecarboxamide + Diphosphate <=> 5-Amino-4-imidazolecarboxyamide + 5-Phospho-alpha-D-ribose 1-diphosphate (R04378, EC 2.4.2.7). Catalysed by adenine phosphoribosyltransferase: PgNI_08660.
* dAMP <=> dADP. ATP + dAMP <=> ADP + dADP (R01547, EC 2.7.4.3). Catalysed by adenylate kinase: PgNI_08185; adenylate kinase: PgNI_06003.
* dAMP <=> Deoxyadenosine. dAMP + H2O <=> Deoxyadenosine + Orthophosphate (R02088, EC 3.1.3.89). Catalysed by 5'-deoxynucleotidase: PgNI_03553.
* Deoxyadenosine => Deoxyinosine. Deoxyadenosine + H2O <=> Deoxyinosine + Ammonia (R02556, EC 3.5.4.4). Catalysed by adenosine deaminase CECR1: PgNI_08528, PgNI_08736.
* Adenine => 8-Hydroxyadenine. Adenine + NAD+ + H2O <=> 8-Hydroxyadenine + NADH + H+ (R12987, EC 1.17.1.4). Catalysed by xanthine dehydrogenase/oxidase: PgNI_00811.
* 8-Hydroxyadenine => 2,8-Dihydroxyadenine. 8-Hydroxyadenine + NAD+ + H2O <=> 2,8-Dihydroxyadenine + NADH + H+ (R12988, EC 1.17.1.4). Catalysed by xanthine dehydrogenase/oxidase: PgNI_00811.
* 8-Hydroxyadenine => 2,8-Dihydroxyadenine. 8-Hydroxyadenine + H2O + Oxygen <=> 2,8-Dihydroxyadenine + Hydrogen peroxide (R12990, EC 1.17.3.2). Catalysed by xanthine dehydrogenase/oxidase: PgNI_00811.
* Adenine => 8-Hydroxyadenine. Adenine + H2O + Oxygen <=> 8-Hydroxyadenine + Hydrogen peroxide (R12989, EC 1.17.3.2). Catalysed by xanthine dehydrogenase/oxidase: PgNI_00811.
* AMP <=> Adenine. AMP + Diphosphate <=> Adenine + 5-Phospho-alpha-D-ribose 1-diphosphate (R00190, EC 2.4.2.7). Catalysed by adenine phosphoribosyltransferase: PgNI_08660.
* Adenosine <=> AMP. ATP + Adenosine <=> ADP + AMP (R00185, EC 2.7.1.20). Catalysed by adenosine kinase: PgNI_09978.
* (S)-Ureidoglycolate <=> Urea + Glyoxylate. (S)-Ureidoglycolate <=> Glyoxylate + Urea (R00776, EC 4.3.2.3). Catalysed by ureidoglycolate lyase: PgNI_03472.
* Urea => HCO3- + Ammonia. Urea + 2 H2O <=> HCO3- + 2 Ammonia (R13420, EC 3.5.1.5). Catalysed by urease: PgNI_04255.
* ADP => AMP. ADP + H2O <=> AMP + Orthophosphate (R00122, EC 3.6.1.5). Catalysed by Golgi apyrase: PgNI_03278.
* ADP => P1,P4-Bis(5'-adenosyl)tetraphosphate. ADP + ATP <=> Orthophosphate + P1,P4-Bis(5'-adenosyl)tetraphosphate (R00126, EC 2.7.7.53). Catalysed by sulfate adenylyltransferase (ADP) / ATP adenylyltransferase: PgNI_11847.
* ATP => ADP. ATP + H2O <=> ADP + Orthophosphate (R00086, EC 3.6.1.5). Catalysed by Golgi apyrase: PgNI_03278.
* ATP => 3',5'-Cyclic AMP. ATP <=> 3',5'-Cyclic AMP + Diphosphate (R00089, EC 4.6.1.1). Catalysed by adenylate cyclase: PgNI_06305.
* GDP => GMP. GDP + H2O <=> GMP + Orthophosphate (R00328, EC 3.6.1.5). Catalysed by Golgi apyrase: PgNI_03278.
* dGTP => dGMP. dGTP + H2O <=> dGMP + Diphosphate (R01855, EC 3.6.1.-). Catalysed by XTP/dITP diphosphohydrolase: PgNI_05991.
* dGMP <=> Deoxyguanosine. dGMP + H2O <=> Deoxyguanosine + Orthophosphate (R01968, EC 3.1.3.89). Catalysed by 5'-deoxynucleotidase: PgNI_03553.
* dGMP <=> dGDP. ATP + dGMP <=> ADP + dGDP (R02090, EC 2.7.4.8). Catalysed by guanylate kinase: PgNI_05833.
* N6-Succino-2-amino-2'-deoxyadenylate => dZMP. N6-Succino-2-amino-2'-deoxyadenylate <=> dZMP + Fumarate (R12851, EC 4.3.2.2). Catalysed by adenylosuccinate lyase: PgNI_00353.
* dZMP => dZDP. dZMP + ATP <=> dZDP + ADP (R12852, EC 2.7.4.8). Catalysed by guanylate kinase: PgNI_05833.
* dZDP => dZTP. dZDP + ATP <=> dZTP + ADP (R12853, EC 2.7.4.6). Catalysed by nucleoside-diphosphate kinase: PgNI_02800.
* GTP => GDP. GTP + H2O <=> GDP + Orthophosphate (R00335, EC 3.6.1.5). Catalysed by Golgi apyrase: PgNI_03278.
* Guanosine 3'-diphosphate 5'-triphosphate <=> Guanosine 3',5'-bis(diphosphate). Guanosine 3'-diphosphate 5'-triphosphate + H2O <=> Guanosine 3',5'-bis(diphosphate) + Orthophosphate (R03409, EC 3.6.1.11). Catalysed by exopolyphosphatase: PgNI_07381.
* GTP => 3',5'-Cyclic GMP. GTP <=> 3',5'-Cyclic GMP + Diphosphate (R00434, EC 4.6.1.1). Catalysed by adenylate cyclase: PgNI_06305.
* P1,P3-Bis(5'-adenosyl) triphosphate => ADP. P1,P3-Bis(5'-adenosyl) triphosphate + H2O <=> ADP + AMP (R00187, EC 3.6.1.29). Catalysed by bis(5'-adenosyl)-triphosphatase: PgNI_03985.
* ITP => IDP. ITP + H2O <=> IDP + Orthophosphate (R00719, EC 3.6.1.5). Catalysed by Golgi apyrase: PgNI_03278.
* IDP <=> ITP. ATP + IDP <=> ADP + ITP (R00722, EC 2.7.4.6). Catalysed by nucleoside-diphosphate kinase: PgNI_02800.
* ITP => IMP. ITP + H2O <=> IMP + Diphosphate (R00720, EC 3.6.1.66). Catalysed by XTP/dITP diphosphohydrolase: PgNI_05991.
* IDP => IMP. IDP + H2O <=> IMP + Orthophosphate (R00961, EC 3.6.1.5). Catalysed by Golgi apyrase: PgNI_03278.
* ADP-ribose => D-Ribose 5-phosphate. ADP-ribose + H2O <=> AMP + D-Ribose 5-phosphate (R01054, EC 3.6.1.13, 3.6.1.-). Catalysed by ADP-ribose diphosphatase: PgNI_10854.
* alpha-D-Ribose 1-phosphate <=> D-Ribose 5-phosphate (R01057, EC 5.4.2.2). Catalysed by phosphoglucomutase: PgNI_03025.
* XTP => Xanthosine 5'-phosphate. XTP + H2O <=> Xanthosine 5'-phosphate + Diphosphate (R02720, EC 3.6.1.66). Catalysed by XTP/dITP diphosphohydrolase: PgNI_05991.
* dIDP <=> dITP. ATP + dIDP <=> ADP + dITP (R03530, EC 2.7.4.6). Catalysed by nucleoside-diphosphate kinase: PgNI_02800.
* dITP => 2'-Deoxyinosine 5'-phosphate. dITP + H2O <=> 2'-Deoxyinosine 5'-phosphate + Diphosphate (R03531, EC 3.6.1.66). Catalysed by XTP/dITP diphosphohydrolase: PgNI_05991.
* Sulfate => Adenylyl sulfate. ATP + Sulfate <=> Diphosphate + Adenylyl sulfate (R00529, EC 2.7.7.4). Catalysed by sulfate adenylyltransferase: PgNI_10780.
* Adenylyl sulfate => 3'-Phosphoadenylyl sulfate. ATP + Adenylyl sulfate <=> ADP + 3'-Phosphoadenylyl sulfate (R00509, EC 2.7.1.25). Catalysed by adenylylsulfate kinase: PgNI_09896.
* Adenylyl sulfate => P1,P4-Bis(5'-adenosyl)tetraphosphate. Adenylyl sulfate + ATP <=> Sulfate + P1,P4-Bis(5'-adenosyl)tetraphosphate (R01618, EC 2.7.7.53). Catalysed by sulfate adenylyltransferase (ADP) / ATP adenylyltransferase: PgNI_11847.

Modules complete in this genome
* Adenine ribonucleotide biosynthesis, IMP => ADP,ATP (M00049)
* Guanine ribonucleotide biosynthesis, IMP => GDP,GTP (M00050)
* Deoxyribonucleotide biosynthesis, ADP/GDP/CDP/UDP => dATP/dGTP/dCTP/dUTP (M00053)
* PRPP biosynthesis, ribose-5P => PRPP (M00005)
